Mismatch repair - Streptomyces spongiicola
KEGG pathway sspo03430
Organism: Streptomyces spongiicola (Prokaryotes > Bacteria > Actinomycetota > Streptomyces)
Projected from a reference pathway through KEGG orthologs, so not all of it need apply to this organism.
Class: Genetic Information Processing > Replication and repair

[Genes]
pcrA (DDQ41_21215): DNA helicase PcrA [K03657; EC 5.6.2.4]
DDQ41_22905: ATP-dependent DNA helicase [K03657; EC 5.6.2.4]
DDQ41_22925: ATP-dependent DNA helicase [K03657; EC 5.6.2.4]
DDQ41_25910: DNA helicase II [K03657; EC 5.6.2.4]
DDQ41_22345: exodeoxyribonuclease VII large subunit [K03601; EC 3.1.11.6]
DDQ41_22340: exodeoxyribonuclease VII small subunit [K03602; EC 3.1.11.6]
DDQ41_15670: single-stranded DNA-binding protein [K03111]
DDQ41_02945: DNA polymerase III subunit alpha [K02337; EC 2.7.7.7]
DDQ41_15820: DNA polymerase III subunit beta [K02338; EC 2.7.7.7]
holA (DDQ41_06405): DNA polymerase III subunit delta [K02340; EC 2.7.7.7]
DDQ41_17590: DNA polymerase III subunit delta' [K02341; EC 2.7.7.7]
DDQ41_01175: DNA polymerase III subunit epsilon [K02342; EC 2.7.7.7]
DDQ41_05590: DEDDh family exonuclease [K02342; EC 2.7.7.7]
DDQ41_26345: DNA polymerase III subunit epsilon [K02342; EC 2.7.7.7]
DDQ41_20450: DNA ligase (NAD(+)) LigA [K01972; EC 6.5.1.2]
